# Valine, leucine and isoleucine biosynthesis - Staphylococcus cohnii
KEGG pathway scoh00290
Organism: Staphylococcus cohnii (Prokaryotes > Bacteria > Bacilli > Staphylococcus)
Derived from the reference map by orthology, which does not show that the pathway is active here.
Only part of this genome's gene assignments is listed here.
Class: Metabolism > Amino acid metabolism

[Reactions]
- Pyruvate => (S)-2-Acetolactate. (S)-2-Acetolactate + CO2 <=> 2 Pyruvate (R00226, EC 2.2.1.6). Catalysed by acetolactate synthase I/III small subunit: BZ166_08615.
- (R)-2,3-Dihydroxy-3-methylbutanoate => 3-Methyl-2-oxobutanoic acid. (R)-2,3-Dihydroxy-3-methylbutanoate <=> 3-Methyl-2-oxobutanoic acid + H2O (R04441, EC 4.2.1.9). Catalysed by dihydroxy-acid dehydratase: BZ166_03510.
- 2-Oxobutanoate => (S)-2-Aceto-2-hydroxybutanoate. Pyruvate + 2-Oxobutanoate <=> (S)-2-Aceto-2-hydroxybutanoate + CO2 (R08648, EC 2.2.1.6). Catalysed by acetolactate synthase I/III small subunit: BZ166_08615.
- (R)-2,3-Dihydroxy-3-methylpentanoate => (S)-3-Methyl-2-oxopentanoic acid. (R)-2,3-Dihydroxy-3-methylpentanoate <=> (S)-3-Methyl-2-oxopentanoic acid + H2O (R05070, EC 4.2.1.9). Catalysed by dihydroxy-acid dehydratase: BZ166_03510.
